A KEGG organism pathway
Organism: Salinicoccus sp. HZC-1 (Prokaryotes > Bacteria > Bacilli > Salinicoccus)
The steps and any description are KEGG's general ones. This genome's genes are matched to them by orthology.
Only part of this genome's gene assignments is listed here.

Reactions:
  (2S,4S)-4-Hydroxy-2,3,4,5-tetrahydrodipicolinate => 2,3,4,5-Tetrahydrodipicolinate. 2,3,4,5-Tetrahydrodipicolinate + NAD+ + H2O <=> (2S,4S)-4-Hydroxy-2,3,4,5-tetrahydrodipicolinate + NADH + H+ (R04198, EC 1.17.1.8). Catalysed by 4-hydroxy-tetrahydrodipicolinate reductase: dapB (ACKRAT_07440).
  (2S,4S)-4-Hydroxy-2,3,4,5-tetrahydrodipicolinate => 2,3,4,5-Tetrahydrodipicolinate. 2,3,4,5-Tetrahydrodipicolinate + NADP+ + H2O <=> (2S,4S)-4-Hydroxy-2,3,4,5-tetrahydrodipicolinate + NADPH + H+ (R04199, EC 1.17.1.8). Catalysed by 4-hydroxy-tetrahydrodipicolinate reductase: dapB.
  2,3,4,5-Tetrahydrodipicolinate => N-Acetyl-L-2-amino-6-oxopimelate. 2,3,4,5-Tetrahydrodipicolinate + Acetyl-CoA + H2O <=> N-Acetyl-L-2-amino-6-oxopimelate + CoA (R04364, EC 2.3.1.89). Catalysed by tetrahydrodipicolinate N-acetyltransferase: dapD (ACKRAT_07435).
  meso-2,6-Diaminoheptanedioate => L-Lysine. meso-2,6-Diaminoheptanedioate <=> L-Lysine + CO2 (R00451, EC 4.1.1.20). Catalysed by diaminopimelate decarboxylase: lysA (ACKRAT_07420).
  L-Homoserine <=> L-Aspartate 4-semialdehyde. L-Homoserine + NAD+ <=> L-Aspartate 4-semialdehyde + NADH + H+ (R01773, EC 1.1.1.3). Catalysed by homoserine dehydrogenase: ACKRAT_06200.
  L-Homoserine <=> L-Aspartate 4-semialdehyde. L-Homoserine + NADP+ <=> L-Aspartate 4-semialdehyde + NADPH + H+ (R01775, EC 1.1.1.3). Catalysed by homoserine dehydrogenase: ACKRAT_06200.

The pathway described above: Lysine biosynthesis - Salinicoccus sp. HZC-1
KEGG pathway sahz00300
Class: Metabolism > Amino acid metabolism
